Fatty acid beta-oxidation in Hyphomonas polymorpha PS728

Class: Lipid metabolism. Proteins placed by automatic annotation (unreviewed entries).

Member: 3-hydroxyacyl-CoA dehydrogenase (EC 1.1.1.35). Genes: HPO_00680 (A0A062VQC8)
  a (3S)-3-hydroxyacyl-CoA + NAD(+) = a 3-oxoacyl-CoA + NADH + H(+) [RHEA:22432]
Other members. Genes: HPO_17539 (A0A062VFV8), HPO_08653 (A0A062VKG2)
